Organism: Blastococcus saxobsidens DD2. Proteins placed by automatic annotation (unreviewed entries).

Sub-pathway: AMP from ADP
Step 1 of 1: adenylate kinase (EC 2.7.4.3). Genes: adk (BLASA_4277, H6RMR3)
  AMP + ATP = 2 ADP [RHEA:12973]

Sub-pathway: AMP from adenine
Step 1 of 1: adenine phosphoribosyltransferase (EC 2.4.2.7). Genes: apt (BLASA_2329, H6RUR6)
  AMP + diphosphate = 5-phospho-alpha-D-ribose 1-diphosphate + adenine [RHEA:16609]

Pathway: AMP biosynthesis via salvage pathway (purine metabolism) in Blastococcus saxobsidens DD2.
